Asparagine biosynthesis in Legionella pneumophila sub pneumophila Philadelphia 1

Genome GCF_000008485.1 (Gammaproteobacteria); 1 of 2 orthologous groups present.

- AsnB, Asparagine synthetase B (glutamine-hydrolyzing) (COG0367; EC 6.3.5.4): LPG_RS14910 (WP_010948634.1, 608 aa)
  L-aspartate + L-glutamine + ATP + H2O = L-asparagine + L-glutamate + AMP + diphosphate + H(+)
Not found in this genome: AsnA (COG2502)
